Galactose metabolism in Pseudonocardia petroleophila

Class: Carbohydrate metabolism. Proteins placed by automatic annotation (unreviewed entries).

Member: UDP-glucose--hexose-1-phosphate uridylyltransferase (EC 2.7.7.12). Genes: galT (H6H00_30730, A0A7G7MT54)
  alpha-D-galactose 1-phosphate + UDP-alpha-D-glucose = alpha-D-glucose 1-phosphate + UDP-alpha-D-galactose [RHEA:13989]
Member: UDP-glucose 4-epimerase (EC 5.1.3.2). Genes: galE (H6H00_29730, A0A7G7MHB4)
  UDP-alpha-D-glucose = UDP-alpha-D-galactose [RHEA:22168]
